Serine biosynthesis in Hartmannibacter diazotrophicus E19T

Genome GCF_900231165.1 (Alphaproteobacteria); 4 of 4 orthologous groups present.

- SerA, Phosphoglycerate dehydrogenase (COG0111; EC 1.1.1.95): HDIA_RS00515 (WP_099553387.1, 314 aa), HDIA_RS10800 (WP_099556168.1, 314 aa), HDIA_RS18065 (WP_099557433.1, 527 aa), HDIA_RS24975 (WP_245884342.1, 328 aa)
  (2R)-3-phosphoglycerate + NAD(+) = 3-phosphooxypyruvate + NADH + H(+)
- SerC, Phosphoserine aminotransferase (COG1932; EC 2.6.1.52): HDIA_RS18070 (WP_099557434.1, 391 aa)
  (1) O-phospho-L-serine + 2-oxoglutarate = 3-phosphooxypyruvate + L-glutamate. (2) 4-(phosphooxy)-L-threonine + 2-oxoglutarate = (R)-3-hydroxy-2-oxo-4-phosphooxybutanoate + L-glutamate
- SerB, Phosphoserine phosphatase (COG0560; EC 3.1.3.3): HDIA_RS14400 (WP_099556796.1, 298 aa), HDIA_RS22345 (WP_099558160.1, 479 aa)
  (1) O-phospho-L-serine + H2O = L-serine + phosphate. (2) O-phospho-D-serine + H2O = D-serine + phosphate
- GlyA, Glycine/serine hydroxymethyltransferase (COG0112; EC 2.1.2.1): HDIA_RS13005 (WP_099558879.1, 432 aa), HDIA_RS22480 (WP_099558185.1, 419 aa)
  (6R)-5,10-methylene-5,6,7,8-tetrahydrofolate + glycine + H2O = (6S)-5,6,7,8-tetrahydrofolate + L-serine
